Mycolic acid biosynthesis in Streptomyces noursei

Class: Lipid metabolism. Proteins placed by automatic annotation (unreviewed entries).

Member: enoyl-[acyl-carrier-protein] reductase (NADH) (EC 1.3.1.9). Genes: AOB60_13925 (A0A2N8PL02)
  a 2,3-saturated acyl-[ACP] + NAD(+) = a (2E)-enoyl-[ACP] + NADH + H(+) [RHEA:10240]
